IMP biosynthesis via salvage pathway in Nocardia alba

Class: Purine metabolism. Proteins placed by automatic annotation (unreviewed entries).

Sub-pathway: IMP from hypoxanthine
Step 1 of 1: hypoxanthine phosphoribosyltransferase (EC 2.4.2.8). Genes: DFR71_2165 (A0A4R1G390)
  GMP + diphosphate = guanine + 5-phospho-alpha-D-ribose 1-diphosphate [RHEA:25424]
  IMP + diphosphate = hypoxanthine + 5-phospho-alpha-D-ribose 1-diphosphate [RHEA:17973]
